Organism: Periconia macrospinosa. Proteins placed by automatic annotation (unreviewed entries).

Member: 4-hydroxybenzoate polyprenyltransferase (EC 2.5.1.39). Genes: DM02DRAFT_701047 (A0A2V1D2D9), DM02DRAFT_608421 (A0A2V1EB92)
  an all-trans-polyprenyl diphosphate + 4-hydroxybenzoate = a 4-hydroxy-3-(all-trans-polyprenyl)benzoate + diphosphate [RHEA:44504]

Pathway: terpenoid biosynthesis (secondary metabolite biosynthesis) in Periconia macrospinosa.
